AGORA2 Eggerthella lenta 28B: Nucleotide salvage pathway
Organism: Eggerthella lenta 28B
3 reactions and 6 genes.

1. Guanine Phosphoribosyltransferase, EC 2.4.2.22, 2.4.2.7, 2.4.2.8
   Guanine + 5-Phospho-alpha-D-ribose 1-diphosphate => GMP + Diphosphate  (cytosol)
   Genes: Eggerthella_lenta_28B.CDS.1786_CDS or Eggerthella_lenta_28B.CDS.1786

2. Hypoxanthine Phosphoribosyltransferase (Hypoxanthine), EC 2.4.2.8
   Hypoxanthine + 5-Phospho-alpha-D-ribose 1-diphosphate => IMP + Diphosphate  (cytosol)
   Genes: Eggerthella_lenta_28B.CDS.1786 or Eggerthella_lenta_28B.CDS.1786_CDS

3. uracil phosphoribosyltransferase, EC 2.4.2.9
   5-Phospho-alpha-D-ribose 1-diphosphate + uracil => Diphosphate + UMP  (cytosol)
   Genes: (Eggerthella_lenta_28B.CDS.1328 or Eggerthella_lenta_28B.CDS.1328_CDS) and (Eggerthella_lenta_28B.CDS.687_CDS or Eggerthella_lenta_28B.CDS.1328 or Eggerthella_lenta_28B.CDS.1328_CDS or Eggerthella_lenta_28B.CDS.687)